LPS lipid A biosynthesis in Teichococcus oryzae

Class: Bacterial outer membrane biogenesis. Proteins placed by automatic annotation (unreviewed entries).

Member: glucosamine-1-phosphate N-acetyltransferase (EC 2.3.1.157); UDP-N-acetylglucosamine diphosphorylase (EC 2.7.7.23). Genes: glmU (F0Q34_20670, A0A5B2TBZ7), glmU (F0Q34_15540, A0A5B2TDR1)
  alpha-D-glucosamine 1-phosphate + acetyl-CoA = N-acetyl-alpha-D-glucosamine 1-phosphate + CoA + H(+) [RHEA:13725]
  N-acetyl-alpha-D-glucosamine 1-phosphate + UTP + H(+) = UDP-N-acetyl-alpha-D-glucosamine + diphosphate [RHEA:13509]
Member: UDP-3-O-(3-hydroxymyristoyl)glucosamine N-acyltransferase (EC 2.3.1.191). Genes: lpxD (F0Q34_13485, A0A5B2TE00)
  a UDP-3-O-[(3R)-3-hydroxyacyl]-alpha-D-glucosamine + a (3R)-hydroxyacyl-[ACP] = a UDP-2-N,3-O-bis[(3R)-3-hydroxyacyl]-alpha-D-glucosamine + holo-[ACP] + H(+) [RHEA:53836]
Member: lipid-A-disaccharide synthase (EC 2.4.1.182). Genes: lpxB (F0Q34_17835, A0A5B2TCS1)
  a lipid X + a UDP-2-N,3-O-bis[(3R)-3-hydroxyacyl]-alpha-D-glucosamine = a lipid A disaccharide + UDP + H(+) [RHEA:67828]
